A KEGG organism pathway
Organism: Kaistella carnis (Prokaryotes > Bacteria > Bacteroidota > Kaistella)
Derived from the reference map by orthology, which does not show that the pathway is active here.

Reactions:
- 3-Oxoadipyl-CoA => Succinyl-CoA + Acetyl-CoA. Succinyl-CoA + Acetyl-CoA <=> CoA + 3-Oxoadipyl-CoA (R00829, EC 2.3.1.16, 2.3.1.174). Catalysed by acetyl-CoA acyltransferase: EIB73_03795; 3-oxoadipyl-CoA thiolase: EIB73_03440.
- 3-Hydroxypimeloyl-CoA => 3-Oxopimeloyl-CoA. 3-Hydroxypimeloyl-CoA + NAD+ <=> 3-Oxopimeloyl-CoA + NADH + H+ (R05305, EC 1.1.1.35). Catalysed by 3-hydroxyacyl-CoA dehydrogenase: EIB73_03790.
- 3-Oxopimeloyl-CoA => Glutaryl-CoA. 3-Oxopimeloyl-CoA + CoA <=> Glutaryl-CoA + Acetyl-CoA (R05586, EC 2.3.1.16). Catalysed by acetyl-CoA acyltransferase: EIB73_03795.
- Glutaryl-CoA => Crotonoyl-CoA. Glutaryl-CoA + Electron-transferring flavoprotein <=> Crotonoyl-CoA + Reduced electron-transferring flavoprotein + CO2 (R02488, EC 1.3.8.6). Catalysed by glutaryl-CoA dehydrogenase: EIB73_02585, EIB73_05860.
- (S)-3-Hydroxybutanoyl-CoA => Acetoacetyl-CoA. (S)-3-Hydroxybutanoyl-CoA + NADP+ <=> Acetoacetyl-CoA + NADPH + H+ (R01976, EC 1.1.1.157). Catalysed by 3-hydroxybutyryl-CoA dehydrogenase: EIB73_03960, EIB73_07940.
- Acetoacetyl-CoA => Acetyl-CoA. 2 Acetyl-CoA <=> CoA + Acetoacetyl-CoA (R00238, EC 2.3.1.16, 2.3.1.9). Catalysed by acetyl-CoA C-acetyltransferase: EIB73_03665; acetyl-CoA acyltransferase: EIB73_03795.

Name of this pathway: Benzoate degradation - Kaistella carnis
KEGG pathway ccas00362
Class: Metabolism > Xenobiotics biodegradation and metabolism
